Organism: Camptotheca acuminata
Source: CacuminataCyc enzyme list, placed on PMN pathways by enzyme name (computationally predicted pathway/genome database)

Reaction steps:
1. H2O + β-D-fructose 2,6-bisphosphate => phosphate + β-D-fructofuranose 6-phosphate (EC 3.1.3.46)
   enzyme: fructose-2,6-bisphosphatase, encoded by CACGENE15177
   follows step 2
2. β-D-fructofuranose 6-phosphate + ATP => H+ + β-D-fructose 2,6-bisphosphate + ADP (EC 2.7.1.105)
   enzyme: fructose-6P, 2 kinase, encoded by CACGENE15177

Genes (1): CACGENE15177

This is the pathway fructose 2,6-bisphosphate biosynthesis

Identifier: PWY66-423
Pathway class: Metabolic Regulator Biosynthesis
Evidence in the reference record: computational

Summary (from the reference record of this pathway):
General Background Fructose-2,6-bisphosphate is a potent allosteric regulator with dual simultaneous functions. It is an activator of phosphofructokinase and an inhibitor of fructose-1,6-bisphosphatase, the key rate-limiting enzymes of glycolysis and gluconeogenesis, respectively [PMID 1657152, 8393580, 7574501]. In plants β-D-fructose 2,6-bisphosphate is a key regulator of primary carbohydrate metabolism in photosynthetic tissues [PMID 10899575]. An increased concentration of intracellular β-D-fructose 2,6-bisphosphate increases glycolytic flux, while at low concentrations of the metabolite, there is a net increase in gluconeogenic flux [PMID 12379646]. The metabolic role of β-D-fructose 2,6-bisphosphate has great potential for therapeutic intervention in type II diabetes [PMID 11165514]. About this Pathway Mammals and plants have bifunctional 6-phosphofructo-2-kinase/fructose-2,6-bisphosphatases (PFK/FBPases) that catalyze both the synthesis and degradation of β-D-fructose 2,6-bisphosphate due to two independent catalytic domains in a single polypeptide chain. The kinase domain is localized within the amino-terminal part of the enzyme, and the bisphosphatase domain is in the carboxy-terminal region [PMID 16839880].TIGAR, a novel p53-inducible protein, only catalyzes the dephosphorylation of β-D-fructose 2,6-bisphosphate. In fungi two different enzymes catalyze the two functions. It has been suggested that the primary role of the enzyme is protection against oxidative stress [PMID 16839880]. It increases flux through gluconeogenesis, which increases the isomerization of β-D-fructofuranose 6-phosphate to D-glucopyranose 6-phosphate. The latter metabolite is diverted into the pentose phosphate pathway resulting in the generation of NADPH required for glutathione-peroxide redox reactions and glutathione-glutaredoxin redox reactions and production of glutathione, an important anti-oxidant.
